# Lipid metabolism > fatty acid biosynthesis > acetyl-CoA generation > plastidial pyruvate dehydrogenase complex > E1 pyruvate dehydrogenase subcomplex

Organism: Lotus japonicus
Source: MapMan bin assignment (PLAZA 5.0)

Lipid metabolism > fatty acid biosynthesis > acetyl-CoA generation > plastidial pyruvate dehydrogenase complex > E1 pyruvate dehydrogenase subcomplex > subunit alpha (1):
- Lj3g0000851

Lipid metabolism > fatty acid biosynthesis > acetyl-CoA generation > plastidial pyruvate dehydrogenase complex > E1 pyruvate dehydrogenase subcomplex > subunit beta (2):
Lj4g0002862, Lj6g0024917

Identifier: 5.1.2.2.1
Parent bin: Lipid metabolism > fatty acid biosynthesis > acetyl-CoA generation > plastidial pyruvate dehydrogenase complex
Child terms with annotated genes: Lipid metabolism > fatty acid biosynthesis > acetyl-CoA generation > plastidial pyruvate dehydrogenase complex > E1 pyruvate dehydrogenase subcomplex > subunit alpha (1); Lipid metabolism > fatty acid biosynthesis > acetyl-CoA generation > plastidial pyruvate dehydrogenase complex > E1 pyruvate dehydrogenase subcomplex > subunit beta (2)
